Organism: Orchesella cincta. Proteins placed by automatic annotation (unreviewed entries).

Sub-pathway: 5-phospho-alpha-D-ribose 1-diphosphate from D-ribose 5-phosphate (route I)
Step 1 of 1: ribose-phosphate diphosphokinase (EC 2.7.6.1). Genes: Ocin01_04388 (A0A1D2NAM1), Ocin01_00191 (A0A1D2NMK9)
  D-ribose 5-phosphate + ATP = 5-phospho-alpha-D-ribose 1-diphosphate + AMP + H(+) [RHEA:15609]

Pathway: 5-phospho-alpha-D-ribose 1-diphosphate biosynthesis (metabolic intermediate biosynthesis) in Orchesella cincta.
